# Nicotinate and nicotinamide metabolism - Mesotoga prima
KEGG pathway mpg00760
Organism: Mesotoga prima (Prokaryotes > Bacteria > Thermotogota > Mesotoga)
Derived from the reference map by orthology, which does not show that the pathway is active here.
Class: Metabolism > Metabolism of cofactors and vitamins

## Reactions
- Nicotinate D-ribonucleotide <=> Deamino-NAD+. ATP + Nicotinate D-ribonucleotide <=> Diphosphate + Deamino-NAD+ (R03005, EC 2.7.7.18). Catalysed by nicotinate-nucleotide adenylyltransferase: Theba_0894.
- Deamino-NAD+ => NAD+. ATP + Deamino-NAD+ + Ammonia <=> AMP + Diphosphate + NAD+ (R00189, EC 6.3.1.5). Catalysed by NAD+ synthase: Theba_2127.
- Deamino-NAD+ => NAD+. ATP + Deamino-NAD+ + L-Glutamine + H2O <=> AMP + Diphosphate + NAD+ + L-Glutamate (R00257, EC 6.3.5.1). Catalysed by NAD+ synthase (glutamine-hydrolysing): Theba_2208.
- Nicotinate D-ribonucleotide <=> Nicotinate. Nicotinate D-ribonucleotide + Diphosphate + ADP + Orthophosphate <=> Nicotinate + 5-Phospho-alpha-D-ribose 1-diphosphate + ATP + H2O + H+ (R01724, EC 6.3.4.21). Catalysed by nicotinate phosphoribosyltransferase: Theba_2627.
- Nicotinate D-ribonucleotide => Nicotinate D-ribonucleoside. Nicotinate D-ribonucleotide + H2O <=> Nicotinate D-ribonucleoside + Orthophosphate (R03346, EC 3.1.3.5). Catalysed by 5'/3'-nucleotidase: Theba_0927, Theba_1540; 5'-nucleotidase / UDP-sugar diphosphatase: Theba_0112, Theba_1342.
- Nicotinate D-ribonucleoside <=> Nicotinate. Nicotinate D-ribonucleoside + Orthophosphate <=> Nicotinate + alpha-D-Ribose 1-phosphate + H+ (R02295, EC 2.4.2.1). Catalysed by purine-nucleoside phosphorylase: Theba_0210, Theba_0297.
- Deamino-NAD+ => Nicotinate D-ribonucleotide. Deamino-NAD+ + H2O <=> AMP + Nicotinate D-ribonucleotide (R03004, EC 3.6.1.9). Catalysed by nucleoside triphosphate diphosphatase: Theba_1893.
- Nicotinamide => Nicotinate. Nicotinamide + H2O <=> Nicotinate + Ammonia (R01268, EC 3.5.1.19). Catalysed by nicotinamidase/pyrazinamidase: Theba_1812.
- NAD+ => Nicotinamide D-ribonucleotide. NAD+ + H2O <=> AMP + Nicotinamide D-ribonucleotide (R00103, EC 3.6.1.9). Catalysed by nucleoside triphosphate diphosphatase: Theba_1893.
- Nicotinamide D-ribonucleotide <=> NAD+. ATP + Nicotinamide D-ribonucleotide <=> Diphosphate + NAD+ (R00137, EC 2.7.7.18). Catalysed by nicotinate-nucleotide adenylyltransferase: Theba_0894.
- NAD+ => NADP+. ATP + NAD+ <=> ADP + NADP+ (R00104, EC 2.7.1.23). Catalysed by NAD+ kinase: Theba_1036.
- NAD+ => Nicotinamide. NAD+ + Histone N6-acetyl-L-lysine + H2O <=> Nicotinamide + Histone-L-lysine + O-Acetyl-ADP-ribose + H+ (R10633, EC 2.3.1.286). Catalysed by NAD-dependent protein deacetylase/lipoamidase: Theba_1897.
- NAD+ => Nicotinamide. NAD+ + Protein N6-acetyl-L-lysine + H2O <=> Nicotinamide + Protein lysine + O-Acetyl-ADP-ribose + H+ (R10634, EC 2.3.1.286). Catalysed by NAD-dependent protein deacetylase/lipoamidase: Theba_1897.
- Nicotinamide D-ribonucleotide => Nicotinamide-beta-riboside. Nicotinamide D-ribonucleotide + H2O <=> Nicotinamide-beta-riboside + Orthophosphate (R02323, EC 3.1.3.5). Catalysed by 5'/3'-nucleotidase: Theba_0927, Theba_1540; 5'-nucleotidase / UDP-sugar diphosphatase: Theba_0112, Theba_1342.
- Nicotinamide-beta-riboside <=> Nicotinamide. Nicotinamide-beta-riboside + Orthophosphate <=> Nicotinamide + alpha-D-Ribose 1-phosphate (R02294, EC 2.4.2.1). Catalysed by purine-nucleoside phosphorylase: Theba_0210, Theba_0297.
